Protein biosynthesis > ribosome biogenesis > large ribosomal subunit (LSU) > LSU processome > 60S ribosomal subunit cytoplasmic maturation > maturation factor (OLI2)
Lolium perenne, MapMan bin assignment (PLAZA 5.0)

Identifier: 17.1.2.2.3.6
Parent bin: Protein biosynthesis > ribosome biogenesis > large ribosomal subunit (LSU) > LSU processome > 60S ribosomal subunit cytoplasmic maturation

Genes assigned to this bin (1):
- V3.Lp_chr6_0G14806
